# Peptidoglycan biosynthesis - Streptomyces cyaneofuscatus
KEGG pathway scye00550
Organism: Streptomyces cyaneofuscatus (Prokaryotes > Bacteria > Actinomycetota > Streptomyces)
Genes are placed on KEGG's reference pathway by orthology. The organism may not use every step.
Class: Metabolism > Glycan biosynthesis and metabolism

[Reactions]
UDP-N-acetyl-alpha-D-glucosamine => UDP-N-acetyl-3-(1-carboxyvinyl)-D-glucosamine. Phosphoenolpyruvate + UDP-N-acetyl-alpha-D-glucosamine <=> UDP-N-acetyl-3-(1-carboxyvinyl)-D-glucosamine + Orthophosphate (R00660, EC 2.5.1.7). Catalysed by UDP-N-acetylglucosamine 1-carboxyvinyltransferase: R2B67_06225, murA (R2B67_23020).
UDP-N-acetyl-3-(1-carboxyvinyl)-D-glucosamine => UDP-N-acetylmuramate. UDP-N-acetylmuramate + NAD+ <=> UDP-N-acetyl-3-(1-carboxyvinyl)-D-glucosamine + NADH + H+ (R03191, EC 1.3.1.98). Catalysed by UDP-N-acetylmuramate dehydrogenase: R2B67_13590.
UDP-N-acetylmuramate => UDP-N-acetylmuramoyl-L-alanine. ATP + UDP-N-acetylmuramate + L-Alanine <=> ADP + Orthophosphate + UDP-N-acetylmuramoyl-L-alanine (R03193, EC 6.3.2.8). Catalysed by UDP-N-acetylmuramate--alanine ligase: murC (R2B67_05940).
UDP-N-acetylmuramoyl-L-alanine => UDP-N-acetylmuramoyl-L-alanyl-D-glutamate. ATP + UDP-N-acetylmuramoyl-L-alanine + D-Glutamate <=> ADP + Orthophosphate + UDP-N-acetylmuramoyl-L-alanyl-D-glutamate (R02783, EC 6.3.2.9). Catalysed by UDP-N-acetylmuramoylalanine--D-glutamate ligase: murD (R2B67_28100).
UDP-N-acetylmuramoyl-L-alanyl-gamma-D-glutamyl-L-lysine + D-Alanyl-D-alanine => UDPMurNAc(oyl-L-Ala-D-gamma-Glu-L-Lys-D-Ala-D-Ala). ATP + UDP-N-acetylmuramoyl-L-alanyl-gamma-D-glutamyl-L-lysine + D-Alanyl-D-alanine <=> ADP + Orthophosphate + UDPMurNAc(oyl-L-Ala-D-gamma-Glu-L-Lys-D-Ala-D-Ala) (R04573, EC 6.3.2.10). Catalysed by UDP-N-acetylmuramoyl-tripeptide--D-alanyl-D-alanine ligase: murF (R2B67_28090).
UDPMurNAc(oyl-L-Ala-D-gamma-Glu-L-Lys-D-Ala-D-Ala) + di-trans,poly-cis-Undecaprenyl phosphate => MurAc(oyl-L-Ala-D-gamma-Glu-L-Lys-D-Ala-D-Ala)-diphospho-undecaprenol. UDPMurNAc(oyl-L-Ala-D-gamma-Glu-L-Lys-D-Ala-D-Ala) + di-trans,poly-cis-Undecaprenyl phosphate <=> UMP + MurAc(oyl-L-Ala-D-gamma-Glu-L-Lys-D-Ala-D-Ala)-diphospho-undecaprenol (R05629, EC 2.7.8.13). Catalysed by phospho-N-acetylmuramoyl-pentapeptide-transferase: mraY (R2B67_28095).
MurAc(oyl-L-Ala-D-gamma-Glu-L-Lys-D-Ala-D-Ala)-diphospho-undecaprenol => Undecaprenyl-diphospho-N-acetylmuramoyl-(N-acetylglucosamine)-L-alanyl-gamma-D-glutamyl-L-lysyl-D-alanyl-D-alanine. MurAc(oyl-L-Ala-D-gamma-Glu-L-Lys-D-Ala-D-Ala)-diphospho-undecaprenol + UDP-N-acetyl-alpha-D-glucosamine <=> Undecaprenyl-diphospho-N-acetylmuramoyl-(N-acetylglucosamine)-L-alanyl-gamma-D-glutamyl-L-lysyl-D-alanyl-D-alanine + UDP (R05662, EC 2.4.1.227). Catalysed by UDP-N-acetylglucosamine--N-acetylmuramyl-(pentapeptide) pyrophosphoryl-undecaprenol N-acetylglucosamine transferase: R2B67_09520, murG (R2B67_28110).
Undecaprenyl-diphospho-N-acetylmuramoyl-(N-acetylglucosamine)-L-alanyl-gamma-D-glutamyl-L-lysyl-D-alanyl-D-alanine => Undecaprenyl-diphospho-N-acetylmuramoyl-(N-acetylglucosamine)-L-alanyl-D-isoglutaminyl-L-lysyl-D-alanyl-D-alanine. ATP + Undecaprenyl-diphospho-N-acetylmuramoyl-(N-acetylglucosamine)-L-alanyl-gamma-D-glutamyl-L-lysyl-D-alanyl-D-alanine + Ammonia <=> ADP + Orthophosphate + Undecaprenyl-diphospho-N-acetylmuramoyl-(N-acetylglucosamine)-L-alanyl-D-isoglutaminyl-L-lysyl-D-alanyl-D-alanine (R05030, EC 6.3.5.13). Catalysed by lipid II isoglutaminyl synthase (glutamine-hydrolysing): R2B67_32405; lipid II isoglutaminyl synthase (glutamine-hydrolysing): R2B67_32410.
UDP-N-acetylmuramoyl-L-alanyl-D-glutamate => UDP-N-acetylmuramoyl-L-alanyl-gamma-D-glutamyl-meso-2,6-diaminopimelate. ATP + UDP-N-acetylmuramoyl-L-alanyl-D-glutamate + meso-2,6-Diaminoheptanedioate <=> ADP + Orthophosphate + UDP-N-acetylmuramoyl-L-alanyl-gamma-D-glutamyl-meso-2,6-diaminopimelate (R02788, EC 6.3.2.13). Catalysed by UDP-N-acetylmuramoyl-L-alanyl-D-glutamate--2,6-diaminopimelate ligase: R2B67_02600, R2B67_28085.
UDP-N-acetylmuramoyl-L-alanyl-gamma-D-glutamyl-meso-2,6-diaminopimelate + D-Alanyl-D-alanine => UDP-N-acetylmuramoyl-L-alanyl-D-glutamyl-6-carboxy-L-lysyl-D-alanyl-D-alanine. ATP + UDP-N-acetylmuramoyl-L-alanyl-gamma-D-glutamyl-meso-2,6-diaminopimelate + D-Alanyl-D-alanine <=> ADP + Orthophosphate + UDP-N-acetylmuramoyl-L-alanyl-D-glutamyl-6-carboxy-L-lysyl-D-alanyl-D-alanine (R04617, EC 6.3.2.10). Catalysed by UDP-N-acetylmuramoyl-tripeptide--D-alanyl-D-alanine ligase: murF.
UDP-N-acetylmuramoyl-L-alanyl-D-glutamyl-6-carboxy-L-lysyl-D-alanyl-D-alanine + di-trans,poly-cis-Undecaprenyl phosphate => Undecaprenyl-diphospho-N-acetylmuramoyl-L-alanyl-D-glutamyl-meso-2,6-diaminopimeloyl-D-alanyl-D-alanine. UDP-N-acetylmuramoyl-L-alanyl-D-glutamyl-6-carboxy-L-lysyl-D-alanyl-D-alanine + di-trans,poly-cis-Undecaprenyl phosphate <=> UMP + Undecaprenyl-diphospho-N-acetylmuramoyl-L-alanyl-D-glutamyl-meso-2,6-diaminopimeloyl-D-alanyl-D-alanine (R05630, EC 2.7.8.13). Catalysed by phospho-N-acetylmuramoyl-pentapeptide-transferase: mraY.
Undecaprenyl-diphospho-N-acetylmuramoyl-L-alanyl-D-glutamyl-meso-2,6-diaminopimeloyl-D-alanyl-D-alanine => Undecaprenyl-diphospho-N-acetylmuramoyl-(N-acetylglucosamine)-L-alanyl-D-glutamyl-meso-2,6-diaminopimeloyl-D-alanyl-D-alanine. Undecaprenyl-diphospho-N-acetylmuramoyl-L-alanyl-D-glutamyl-meso-2,6-diaminopimeloyl-D-alanyl-D-alanine + UDP-N-acetyl-alpha-D-glucosamine <=> Undecaprenyl-diphospho-N-acetylmuramoyl-(N-acetylglucosamine)-L-alanyl-D-glutamyl-meso-2,6-diaminopimeloyl-D-alanyl-D-alanine + UDP (R05032, EC 2.4.1.227). Catalysed by UDP-N-acetylglucosamine--N-acetylmuramyl-(pentapeptide) pyrophosphoryl-undecaprenol N-acetylglucosamine transferase: R2B67_09520, murG.
UDP-N-acetyl-3-(1-carboxyvinyl)-D-glucosamine => UDP-N-acetylmuramate. UDP-N-acetylmuramate + NADP+ <=> UDP-N-acetyl-3-(1-carboxyvinyl)-D-glucosamine + NADPH + H+ (R03192, EC 1.3.1.98). Catalysed by UDP-N-acetylmuramate dehydrogenase: R2B67_13590.
D-Alanine <=> D-Alanyl-D-alanine. ATP + 2 D-Alanine <=> ADP + Orthophosphate + D-Alanyl-D-alanine (R01150, EC 6.3.2.4). Catalysed by D-alanine-D-alanine ligase: R2B67_08360.
trans,trans-Farnesyl diphosphate => di-trans,poly-cis-Undecaprenyl diphosphate. trans,trans-Farnesyl diphosphate + 8 Isopentenyl diphosphate <=> di-trans,poly-cis-Undecaprenyl diphosphate + 8 Diphosphate (R06447, EC 2.5.1.31). Catalysed by undecaprenyl diphosphate synthase: R2B67_25655.
di-trans,poly-cis-Undecaprenyl diphosphate => di-trans,poly-cis-Undecaprenyl phosphate. di-trans,poly-cis-Undecaprenyl diphosphate + H2O <=> di-trans,poly-cis-Undecaprenyl phosphate + Orthophosphate (R05627, EC 3.6.1.27). Catalysed by undecaprenyl-diphosphatase: R2B67_32035; undecaprenyl-diphosphatase: R2B67_16480.

[Other genes on the map]
R2B67_11625: transglycosylase domain-containing protein [K05366; EC 2.4.99.28, 3.4.16.4]
mrdA (R2B67_25245): penicillin-binding protein 2 [K05515; EC 3.4.16.4]
R2B67_28080: penicillin-binding protein 2 [K03587; EC 3.4.16.4]
R2B67_09940: penicillin-binding transpeptidase domain-containing protein [K05364]
R2B67_18125: penicillin-binding transpeptidase domain-containing protein [K05364]
R2B67_29110: penicillin-binding protein 2 [K05364]
R2B67_12730: D-alanyl-D-alanine carboxypeptidase [K07258; EC 3.4.16.4]
R2B67_18355: D-alanyl-D-alanine carboxypeptidase [K07258; EC 3.4.16.4]
R2B67_18920: D-alanyl-D-alanine carboxypeptidase [K07258; EC 3.4.16.4]
R2B67_21185: serine hydrolase [K07258; EC 3.4.16.4]
dacB (R2B67_20190): D-alanyl-D-alanine carboxypeptidase/D-alanyl-D-alanine-endopeptidase [K07259; EC 3.4.16.4, 3.4.21.-]
